Protein homeostasis > autophagy > initiation complex
Cenchrus purpureus, MapMan bin assignment (PLAZA 5.0)

Identifier: 19.3.1
Parent bin: Protein homeostasis > autophagy
Child terms with annotated genes: Protein homeostasis > autophagy > initiation complex > kinase component ATG1 (6); Protein homeostasis > autophagy > initiation complex > accessory component ATG13 (8); Protein homeostasis > autophagy > initiation complex > multifunctional scaffold component ATG11 (2); Protein homeostasis > autophagy > initiation complex > accessory component ATG101 (4)

Protein homeostasis > autophagy > initiation complex > kinase component ATG1 (6):
- GWHGAORA055414
- GWHGAORA026033
- GWHGAORA063717
- GWHGAORA054213
- GWHGAORA020793
- GWHGAORA027064

Protein homeostasis > autophagy > initiation complex > accessory component ATG13 (8):
- GWHGAORA011339
- GWHGAORA022048
- GWHGAORA023820
- GWHGAORA024650
- GWHGAORA042824
- GWHGAORA060011
- GWHGAORA062475
- GWHGAORA065083

Protein homeostasis > autophagy > initiation complex > multifunctional scaffold component ATG11 (2):
GWHGAORA015582, GWHGAORA064176

Protein homeostasis > autophagy > initiation complex > accessory component ATG101 (4):
GWHGAORA016624, GWHGAORA016625, GWHGAORA037397, GWHGAORA056612
